MapMan bin: Protein biosynthesis > organelle machinery > mitochondrial ribosome biogenesis > small ribosomal subunit proteome > component bS21m or bS21c
Species: Solanum lycopersicum
Database: MapMan bin assignment (MapMan store resource 539)
Identifier: 17.6.1.3.19
Parent bin: Protein biosynthesis > organelle machinery > mitochondrial ribosome biogenesis > small ribosomal subunit proteome

Genes assigned to this bin (1):
- Solyc10g054060
